# Cell division > plastid division > thylakoid organisation > regulatory protein (THF1)

Organism: Oryza sativa Japonica Group
Source: MapMan bin assignment (MapMan store resource 541)

Genes assigned to this bin (1):
- LOC4343584 (protein THYLAKOID FORMATION1, chloroplastic-like)

Identifier: 13.5.3.3
Parent bin: Cell division > plastid division > thylakoid organisation
